GDP-mannose biosynthesis

Organism: Brassica oleracea var. capitata
Source: Boleracea_capitataCyc enzyme list, placed on PMN pathways by enzyme name (computationally predicted pathway/genome database)

Identifier: PWY-5659
Pathway class: GDP-sugar Biosynthesis
Linked pathways: GDP-α-D-mannose -> GDP-L-fucose biosynthesis I (from GDP-D-mannose)
Evidence in the reference record: experimental

Summary (from the reference record of this pathway):
General Information: Most of the carbon fixed by higher plants is used in the the synthesis of the cell wall. In addition, smaller amounts are also incorporated into a variety of glycosylated molecules, such as glycoproteins, proteoglycans and glycolipids. The enzymes involved in the synthesis of these molecules are known as glycosyltransferases, which utilize nucleoside 5'-diphospho-sugars (also known as or NTP-sugars, sugar nucleotides or nucleotide sugars) as donor substrates. Two of the major points of synthesis of NTP-sugars are the synthesis of UDP-D-glucose and GDP-α-D-mannose, from which most other NTP-sugars are derived. GDP-α-D-mannose is synthesized from α-D-mannose 1-phosphate and GTP by a GDP-mannose pyrophosphorylase. GDP-mannose is a precursor for a number of other GDP-sugars including GDP-L-fucose and GDP-β-L-galactose, the latter being involved in ascorbic acid (vitamin C) biosynthesis (see L-ascorbate biosynthesis I (L-galactose pathway)). Furthermore, GDP-mannose is important for the addition of mannose residues to cell wall molecules [PMID 11226227], as well as a precursor of GDP-fucose (see GDP-L-fucose biosynthesis I (from GDP-D-mannose)), which is used to add fucose residues [PMID 10373113, 11226227].

Reactions in order:
1. α-D-glucose 6-phosphate <=> β-D-fructofuranose 6-phosphate (EC 5.3.1.9; PGLUCISOM-RXN)
   enzyme: glucose-6-phosphate isomerase, encoded by Bol042185
2. β-D-fructofuranose 6-phosphate <=> D-mannopyranose 6-phosphate (EC 5.3.1.8; MANNPISOM-RXN)
   enzyme: mannose-6-phosphate isomerase, encoded by Bol009377
3. D-mannopyranose 6-phosphate => α-D-mannose 1-phosphate (EC 5.4.2.8; PHOSMANMUT-RXN)
   enzyme: phosphomannomutase, encoded by Bol030211, Bol021751, Bol029566, Bol036938, Bol021349, Bol028605, Bol016185
4. H+ + α-D-mannose 1-phosphate + GTP => GDP-α-D-mannose + diphosphate (EC 2.7.7.13; 2.7.7.13-RXN)
   enzyme: mannose-1-phosphate guanylyltransferase, encoded by Bol016211, Bol025366, Bol006766, Bol025683, Bol020439, Bol025799, Bol039352, Bol033674, Bol010159, Bol039926, Bol027495, Bol039927, Bol026140

Genes (22): Bol042185, Bol009377, Bol030211, Bol021751, Bol029566, Bol036938, Bol021349, Bol028605, Bol016185, Bol016211, Bol025366, Bol006766, Bol025683, Bol020439, Bol025799, Bol039352, Bol033674, Bol010159, Bol039926, Bol027495, Bol039927, Bol026140
